# Pantothenate and CoA biosynthesis - Candidatus Methanogranum gryphiswaldense
KEGG pathway meuz00770
Organism: Candidatus Methanogranum gryphiswaldense (Prokaryotes > Archaea > Thermoplasmatota > Methanogranum)
The steps and any description are KEGG's general ones. This genome's genes are matched to them by orthology.
Class: Metabolism > Metabolism of cofactors and vitamins

[Coenzyme A biosynthesis, archaea, 2-oxoisovalerate => 4-phosphopantoate => CoA (module M00914, partly present)]
1. 3-Methyl-2-oxobutanoic acid => 2-Dehydropantoate. Reaction R01226. No gene is listed for this step.
2. 2-Dehydropantoate <=> (R)-Pantoate. Reaction R02472. No gene is listed for this step.
3. (R)-Pantoate => (R)-4-Phosphopantoate. ATP + (R)-Pantoate <=> ADP + (R)-4-Phosphopantoate (R09378, EC 2.7.1.169). Catalysed by pantoate kinase: KRP56_00810.
4. (R)-4-Phosphopantoate => D-4'-Phosphopantothenate. ATP + (R)-4-Phosphopantoate + beta-Alanine <=> AMP + Diphosphate + D-4'-Phosphopantothenate (R09379, EC 6.3.2.36). Catalysed by 4-phosphopantoate---beta-alanine ligase: KRP56_00550.
5. D-4'-Phosphopantothenate => (R)-4'-Phosphopantothenoyl-L-cysteine. CTP + D-4'-Phosphopantothenate + L-Cysteine <=> CMP + Diphosphate + (R)-4'-Phosphopantothenoyl-L-cysteine (R04231, EC 6.3.2.5). Catalysed by phosphopantothenoylcysteine decarboxylase / phosphopantothenate---cysteine ligase: coaBC (KRP56_00805).
6. (R)-4'-Phosphopantothenoyl-L-cysteine => Pantetheine 4'-phosphate. (R)-4'-Phosphopantothenoyl-L-cysteine <=> Pantetheine 4'-phosphate + CO2 (R03269, EC 4.1.1.36). Catalysed by phosphopantothenoylcysteine decarboxylase / phosphopantothenate---cysteine ligase: coaBC.
7. Pantetheine 4'-phosphate <=> Dephospho-CoA. ATP + Pantetheine 4'-phosphate <=> Diphosphate + Dephospho-CoA (R03035, EC 2.7.7.3). Catalysed by pantetheine-phosphate adenylyltransferase: yjjX (KRP56_04220).
8. Dephospho-CoA => CoA. GTP + Dephospho-CoA <=> GDP + CoA (R12608, EC 2.7.1.237). Catalysed by GTP-dependent dephospho-CoA kinase: KRP56_05870.

[Further reactions]
* L-Valine <=> 3-Methyl-2-oxobutanoic acid. L-Valine + 2-Oxoglutarate <=> 3-Methyl-2-oxobutanoic acid + L-Glutamate (R01214, EC 2.6.1.42). Catalysed by branched-chain amino acid aminotransferase: KRP56_00650.
* L-Aspartate => beta-Alanine. L-Aspartate <=> beta-Alanine + CO2 (R00489, EC 4.1.1.11). Catalysed by aspartate 1-decarboxylase: KRP56_06160, KRP56_06225; tyrosine decarboxylase / aspartate 1-decarboxylase: mfnA (KRP56_00750).
* Pyruvate => (S)-2-Acetolactate. (S)-2-Acetolactate + CO2 <=> 2 Pyruvate (R00226, EC 2.2.1.6). Catalysed by acetolactate synthase I/II/III large subunit: ilvB (KRP56_07305), ilvB (KRP56_07310); acetolactate synthase I/III small subunit: KRP56_00645.
* (S)-2-Acetolactate => (R)-2,3-Dihydroxy-3-methylbutanoate. (R)-2,3-Dihydroxy-3-methylbutanoate + NADP+ <=> (S)-2-Acetolactate + NADPH + H+ (R04439, EC 1.1.1.86). Catalysed by ketol-acid reductoisomerase: ilvC (KRP56_07315).
* (R)-2,3-Dihydroxy-3-methylbutanoate => 3-Methyl-2-oxobutanoic acid. (R)-2,3-Dihydroxy-3-methylbutanoate <=> 3-Methyl-2-oxobutanoic acid + H2O (R04441, EC 4.2.1.9). Catalysed by dihydroxy-acid dehydratase: ilvD (KRP56_01745).

[Modules complete in this genome]
* Valine/isoleucine biosynthesis, pyruvate => valine / 2-oxobutanoate => isoleucine (M00019)
